# Glycerolipid metabolism - Gluconacetobacter diazotrophicus PA1 5 (Brazil)
KEGG pathway gdi00561
Organism: Gluconacetobacter diazotrophicus PA1 5 (Brazil) (Prokaryotes > Bacteria > Alphaproteobacteria > Gluconacetobacter)
The steps and any description are KEGG's general ones. This genome's genes are matched to them by orthology.
Class: Metabolism > Lipid metabolism

[Reactions]
* 1-Acyl-sn-glycerol 3-phosphate => Phosphatidate. Phosphatidate + CoA <=> 1-Acyl-sn-glycerol 3-phosphate + Acyl-CoA (R02241, EC 2.3.1.51). Catalysed by 1-acyl-sn-glycerol-3-phosphate acyltransferase: GDI3298.
* Glycerol => sn-Glycerol 3-phosphate. ATP + Glycerol <=> ADP + sn-Glycerol 3-phosphate (R00847, EC 2.7.1.30). Catalysed by glycerol kinase: glpK (GDI0266), glpK (GDI1753).
* Acyl phosphate + sn-Glycerol 3-phosphate => 1-Acyl-sn-glycerol 3-phosphate. Acyl phosphate + sn-Glycerol 3-phosphate <=> 1-Acyl-sn-glycerol 3-phosphate + Orthophosphate (R12241, EC 2.3.1.275). Catalysed by acyl phosphate:glycerol-3-phosphate acyltransferase: GDI0047.
* 1,2-Diacyl-sn-glycerol => 1,2-Diacyl-3-alpha-D-glucosyl-sn-glycerol. UDP-glucose + 1,2-Diacyl-sn-glycerol <=> UDP + 1,2-Diacyl-3-alpha-D-glucosyl-sn-glycerol (R10850, EC 2.4.1.337). Catalysed by 1,2-diacylglycerol 3-alpha-glucosyltransferase/glucuronosyltransferase: GDI0670.
* Glycerone => Glycerone phosphate. Phosphoenolpyruvate + Glycerone <=> Pyruvate + Glycerone phosphate (R01012, EC 2.7.1.121). Catalysed by phosphoenolpyruvate---glycerone phosphotransferase subunit DhaK: dhaK (GDI0263); phosphoenolpyruvate---glycerone phosphotransferase subunit DhaL: dhaL (GDI0264).
* D-Glyceraldehyde <=> D-Glycerate. D-Glyceraldehyde + NAD+ + H2O <=> D-Glycerate + NADH + H+ (R01752, EC 1.2.1.3). Catalysed by aldehyde dehydrogenase (NAD+): aldA (GDI0461), aldA (GDI0640).
* D-Glycerate => 2-Phospho-D-glycerate. D-Glycerate + ATP <=> 2-Phospho-D-glycerate + ADP (R08572, EC 2.7.1.165). Catalysed by glycerate 2-kinase: glxK (GDI0625).
* Glycerol <=> D-Glyceraldehyde. Glycerol + NADP+ <=> D-Glyceraldehyde + NADPH + H+ (R01041, EC 1.1.1.2). Catalysed by alcohol dehydrogenase (NADP+): adhC (GDI2530).
* Acyl-[acyl-carrier protein] => Acyl phosphate. Acyl-[acyl-carrier protein] + Orthophosphate <=> Acyl phosphate + Acyl-carrier protein (R12240, EC 2.3.1.274). Catalysed by phosphate acyltransferase: plsX (GDI3076).
